A KEGG organism pathway
Organism: Bombus vosnesenskii (yellow-faced bumblebee) (Eukaryotes > Animals > Insects > Hymenoptera)
Projected from a reference pathway through KEGG orthologs, so not all of it need apply to this organism.

Reactions
* 2-Aminoethylphosphonate => CMP-2-aminoethylphosphonate. CTP + 2-Aminoethylphosphonate <=> Diphosphate + CMP-2-aminoethylphosphonate (R04247, EC 2.7.7.14). Catalysed by ethanolamine-phosphate cytidylyltransferase: Pect (117243302).
* CMP-2-aminoethylphosphonate => Diacylglyceryl-2-aminoethylphosphonate. CMP-2-aminoethylphosphonate + 1,2-Diacyl-sn-glycerol <=> CMP + Diacylglyceryl-2-aminoethylphosphonate (R04920, EC 2.7.8.1). Catalysed by ethanolaminephosphotransferase: 117242504; choline/ethanolamine phosphotransferase: bbc (117230468).
* N-Trimethyl-2-aminoethylphosphonate => CMP-N-trimethyl-2-aminoethylphosphonate. CTP + N-Trimethyl-2-aminoethylphosphonate <=> Diphosphate + CMP-N-trimethyl-2-aminoethylphosphonate (R02590, EC 2.7.7.15). Catalysed by choline-phosphate cytidylyltransferase: 117239194.
* CMP-N-trimethyl-2-aminoethylphosphonate => Diacylglyceryl-N-trimethyl-2-aminoethylphosphonate. CMP-N-trimethyl-2-aminoethylphosphonate + 1,2-Diacyl-sn-glycerol <=> CMP + Diacylglyceryl-N-trimethyl-2-aminoethylphosphonate (R04922, EC 2.7.8.2). Catalysed by choline/ethanolamine phosphotransferase: bbc.

The pathway described above: Phosphonate and phosphinate metabolism - Bombus vosnesenskii (yellow-faced bumblebee)
KEGG pathway bvk00440
Class: Metabolism > Metabolism of other amino acids
